MapMan bin: Cytoskeleton organisation > microtubular network > microtubule Tubulin heterodimer formation > Augmin gamma-Tubulin Ring Complex recruiting complex > component AUG2
Species: Cardamine hirsuta
Database: MapMan bin assignment (PLAZA 5.0)
Identifier: 20.1.2.2.2
Parent bin: Cytoskeleton organisation > microtubular network > microtubule Tubulin heterodimer formation > Augmin gamma-Tubulin Ring Complex recruiting complex

Genes assigned to this bin (1):
- CARHR126930
